A KEGG organism pathway
Organism: Mannheimia glucosida (Prokaryotes > Bacteria > other Gammaproteobacteria > Mannheimia)
Genes are placed on KEGG's reference pathway by orthology. The organism may not use every step.
Only part of this genome's gene assignments is listed here.

## Reactions
* 1-Hydroxymethylnaphthalene => 1-Naphthaldehyde. 1-Hydroxymethylnaphthalene + NAD+ <=> 1-Naphthaldehyde + NADH + H+ (R06917, EC 1.1.1.1). Catalysed by acetaldehyde dehydrogenase / alcohol dehydrogenase: adhE (ACJ7Z2_09975).
* (2-Naphthyl)methanol => 2-Naphthaldehyde. (2-Naphthyl)methanol + NAD+ <=> 2-Naphthaldehyde + NADH + H+ (R06927, EC 1.1.1.1). Catalysed by acetaldehyde dehydrogenase / alcohol dehydrogenase: adhE.

This pathway is Naphthalene degradation - Mannheimia glucosida.
KEGG pathway mglu00626
Class: Metabolism > Xenobiotics biodegradation and metabolism
